Organism: Bifidobacterium olomucense. Proteins placed by automatic annotation (unreviewed entries).

Sub-pathway: nicotinate D-ribonucleotide from nicotinate
Step 1 of 1: nicotinate phosphoribosyltransferase (EC 6.3.4.21). Genes: G1C97_1900 (A0A7Y0HY48)
  5-phospho-alpha-D-ribose 1-diphosphate + nicotinate + ATP + H2O = nicotinate beta-D-ribonucleotide + ADP + phosphate + diphosphate [RHEA:36163]

Sub-pathway: deamido-NAD(+) from nicotinate D-ribonucleotide
Step 1 of 1: nicotinate-nucleotide adenylyltransferase (EC 2.7.7.18). Genes: nadD (G1C97_1228, A0A7Y0EY66)
  nicotinate beta-D-ribonucleotide + ATP + H(+) = deamido-NAD(+) + diphosphate [RHEA:22860]

Sub-pathway: NAD(+) from deamido-NAD(+) (L-Gln route)
Step 1 of 1: NAD(+) synthase (glutamine-hydrolyzing) (EC 6.3.5.1). Genes: nadE (G1C97_1161, A0A7Y0EXH8)
  deamido-NAD(+) + L-glutamine + ATP + H2O = L-glutamate + AMP + diphosphate + NAD(+) + H(+) [RHEA:24384]

Pathway: NAD(+) biosynthesis (cofactor biosynthesis) in Bifidobacterium olomucense.
